Pathway: Parkinson disease - Panthera uncia (snow leopard)
KEGG pathway puc05012
Organism: Panthera uncia (snow leopard) (Eukaryotes > Animals > Mammals > Carnivora)
Genes are placed on KEGG's reference pathway by orthology. The organism may not use every step.
Class: Human Diseases > Neurodegenerative disease

Parkinson disease (PD) is a progressive neurodegenerative movement disorder that results primarily from the death of dopaminergic (DA) neurons in the substantia nigra pars compacta (SNc). Both environmental factors and mutations in familial PD-linked genes such as SNCA, Parkin, DJ-1, PINK1 and LRRK2 are associated with PD pathogenesis. These pathogenic mutations and environmental factors are known to cause disease due to oxidative stress, intracellular Ca2+ homeostasis impairment, mitochondrial dysfunctions and altered protein handling compromising key roles of DA neuronal function and survival. The demise of DA neurons located in the SNc leads to a drop in the dopaminergic input to the striatum, which is hypothesized to impede movement by inducing hypo and hyper activity in striatal spiny projection neurons (SPNs) of the direct (dSPNs) and indirect (iSPNs) pathways in the basal ganglia, respectively.

Interactions and regulation (reference wiring, genes placed by orthology)
Key: -> activation, -| inhibition, => induced expression, =| repressed expression, --- binding, -+- dissociation, ..> indirect effect, -/- lost interaction, ... state change.
UBA1/UBA7 --- UBA52 group (UBA52, RPS27A, 125911014 [RP-L40e], 125922994 [RP-S27Ae], 125911290 [UBB_C])
PRKN -/- UBE2L6; the complex of PSMA6 group (PSMA6, PSMA2, PSMA4, PSMA8, PSMA7, PSMA5, PSMA1, PSMA3, PSMB6, PSMB7, PSMB3, PSMB2, PSMB5, PSMB1, PSMB4, 125935683 [PSMA6]) + PSMC2 group (PSMC2, PSMC1, PSMC4, PSMC6, PSMC3, PSMC5, PSMD2, PSMD1, PSMD3, PSMD9, PSMD12, PSMD11, PSMD6, PSMD7, PSMD13, PSMD4, PSMD14, PSMD8, ADRM1, 125931749 [PSMD1], 125939091 [SHFM1]); SNCA; GPR37; SEPTIN5; SNCAIP
UBE2L6 --- UBA52 group
UBA52 group --- UBA52 group
SNCA -| the complex of PSMA6 group + PSMC2 group
SNCA -| HSPA5
HSPA5 -| ATF6; ERN1; EIF2AK3
ATF6 => DDIT3
EIF2AK3 -> EIF2S1
EIF2S1 -> ATF4
ATF4 => DDIT3
ERN1 -> XBP1
Adenosine -> ADORA2A
ADORA2A -> GNAL group (GNAL, GNAS, 125917302 [GNAS], 125918189 [GNAS])
GNAL group -> ADCY5
ADCY5 -> 3',5'-Cyclic AMP
3',5'-Cyclic AMP -> PRKACB/PRKACA
Calcium cation -> CALML4 group (CALML4, CALM1, CALML6, CALM3, CALM2, 125918569 [CALM], 125918572 [CALM], 125923752 [CALM], 125931555 [CALM])
CALML4 group -> CAMK2D group (CAMK2D, CAMK2B, CAMK2G, CAMK2A)
CAMK2D group -> MAPT (phosphorylation)
PRKN -> PLCG1
PLCG1 -> D-myo-Inositol 1,4,5-trisphosphate; Diacylglycerol
D-myo-Inositol 1,4,5-trisphosphate -> ITPR1/ITPR2/ITPR3
ITPR1/ITPR2/ITPR3 -> Calcium cation
PRKN -/- MAOA/MAOB
SNCA -/- TH
Dopamine -/- DRD2; DRD1
DRD2 -/- GNAI3/GNAI2/GNAI1
GNAI3/GNAI2/GNAI1 -/- ADCY5
DRD1 -/- GNAL group
GNAL group -/- ADCY5
ADCY5 -/- 3',5'-Cyclic AMP
3',5'-Cyclic AMP -/- PRKACB/PRKACA
SNCA -| SLC18A1/SLC18A2
Rotenone -| ND1 group (ND1, ND2, ND3, ND4, ND4L, ND5, ND6, NDUFV1, NDUFV2, NDUFV3, NDUFA1, NDUFA2, NDUFA3, COXFA4L2, COXFA4, NDUFA5, NDUFA6, NDUFA7, NDUFA8, NDUFA9, NDUFA10, NDUFAB1, NDUFA11, NDUFA12, NDUFA13, NDUFB1, NDUFB2, NDUFB3, NDUFB4, NDUFB5, NDUFB6, NDUFB7, NDUFB8, NDUFB9, NDUFB10, NDUFB11, NDUFS1, NDUFS2, NDUFS3, NDUFS4, NDUFS5, NDUFS6, NDUFS7, NDUFS8, NDUFC1, NDUFC2, 125921742 [ND6], 125909361 [NDUFA3], 125909832 [NDUFA4], 125935199 [NDUFA5], 125933363 [NDUFA12], 125917067 [NDUFB1], 125917871 [NDUFB1], 125923979 [NDUFB4], 125937793 [NDUFS8], 125932349 [NDUFC1], 125930990 [NDUFC2])
Manganese -| SDHA group (SDHA, SDHB, SDHC, SDHD)
1-Methyl-4-phenylpyridinium -| ND1 group
PINK1 -| ND1 group
SNCA -| ND1 group
Calcium cation -> VDAC1 group (VDAC1, SLC25A31, SLC25A4, SLC25A5, SLC25A6, PPIF, VDAC2, VDAC3, 125933210 [VDAC1], 125928445 [SLC25A4S], 125938035 [VDAC3])
VDAC1 group -> 125920151 [CYC] group (125920151 [CYC], 125920269 [CYC], 125921158 [CYC], 125929995 [CYC], 125933126 [CYC])
125920151 [CYC] group -> CASP9
CASP9 -> CASP3
TRAP1 -| 125920151 [CYC] group
PINK1 -/- HTRA2
HTRA2 -| 125920151 [CYC] group
APAF1 -> CASP9
Maneb -| CYTB group (CYTB, 125915800 [UQCRFS1], 125924314 [CYC1], 125929310 [QCR1], 125928461 [QCR2], 125912658 [QCR6], 125913473 [QCR7], 125924521 [QCR7], 125935480 [QCR8], 125914518 [QCR9], 125924689 [QCR10], 125928805 [QCR10])
PINK1 -/- PRKN
PRKN -/- MFN1/MFN2
PARK7 -/- BCL2L1
BCL2L1 -/- BAX
BAX -> 125920151 [CYC] group
PRKN -/- BAX
SNCA -| KIF5C group (KIF5C, KIF5B, KIF5A, KLC1, KLC3, KLC2, 125917431 [KLC], 125918378 [KLC])
TUBAL3 group (TUBAL3, TUBA8, TUBA1B, 125911152 [TUBA], 125916747 [TUBA], 125916748 [TUBA], 125916847 [TUBA], 125919020 [TUBA], 125919021 [TUBA]) --- TUBB6 group (TUBB6, TUBB4B, TUBB4A, TUBB1, TUBB, TUBB2A, 125916268 [TUBB])
Reactive oxygen species -| KEAP1; TXN2/125913623 [TXN]
TXN2/125913623 [TXN] -| the complex of DAXX + MAP3K5
the complex of DAXX + MAP3K5 -> MAPK8 group (MAPK8, MAPK9, 125916877 [JNK], 125917114 [JNK])
KEAP1 -| NFE2L2
NFE2L2 => TXN2/125913623 [TXN]
DAXX -/- PARK7; TP53
PARK7 -/- the complex of DAXX + MAP3K5; NFE2L2; TP53
TP53 => DUSP1

Genes
SDHA (125934758): succinate dehydrogenase [ubiquinone] flavoprotein subunit, mitochondrial isoform X1 [K00234; EC 1.3.5.1]
SDHB (125913055): succinate dehydrogenase [ubiquinone] iron-sulfur subunit, mitochondrial [K00235; EC 1.3.5.1]
SDHC (125925571): succinate dehydrogenase (ubiquinone) cytochrome b560 subunit [K00236]
SDHD (125909889): succinate dehydrogenase (ubiquinone) membrane anchor subunit [K00237]
MAOA (125931631): amine oxidase [flavin-containing] A [K00274; EC 1.4.3.4]
MAOB (125931632): amine oxidase [flavin-containing] B [K00274; EC 1.4.3.4]
125915800: cytochrome b-c1 complex subunit Rieske, mitochondrial [K00411; EC 7.1.1.8]
CYTB (6262409): cytochrome b [K00412]
125924314: ubiquinol-cytochrome c reductase cytochrome c1 subunit [K00413]
125929310: ubiquinol-cytochrome c reductase core subunit 1 [K00414]
125928461: ubiquinol-cytochrome c reductase core subunit 2 [K00415]
125912658: ubiquinol-cytochrome c reductase subunit 6 [K00416]
125913473: ubiquinol-cytochrome c reductase subunit 7 [K00417]
125924521: ubiquinol-cytochrome c reductase subunit 7 [K00417]
125935480: ubiquinol-cytochrome c reductase subunit 8 [K00418]
125914518: ubiquinol-cytochrome c reductase subunit 9 [K00419]
125924689: ubiquinol-cytochrome c reductase subunit 10 [K00420]
125928805: ubiquinol-cytochrome c reductase subunit 10 [K00420]
TH (125911546): tyrosine 3-monooxygenase [K00501; EC 1.14.16.2]
PLCG1 (125936595): 1-phosphatidylinositol 4,5-bisphosphate phosphodiesterase gamma-1 isoform X1 [K01116; EC 3.1.4.11]
APAF1 (125919454): apoptotic protease-activating factor [K02084]
ATP8 (6262407): ATP synthase F0 subunit 8 [K02125]
ATP6 (6262402): ATP synthase F0 subunit 6 [K02126]
ATP5PB (125912258): F-type H+-transporting ATPase subunit b [K02127]
125911414: F-type H+-transporting ATPase subunit c [K02128]
ATP5MC3 (125911826): F-type H+-transporting ATPase subunit c [K02128]
125912786: F-type H+-transporting ATPase subunit c [K02128]
ATP5MC2 (125919131): F-type H+-transporting ATPase subunit c [K02128]
125919974: F-type H+-transporting ATPase subunit c [K02128]
125924277: F-type H+-transporting ATPase subunit c [K02128]
ATP5MC1 (125926453): F-type H+-transporting ATPase subunit c [K02128]
125928983: F-type H+-transporting ATPase subunit c [K02128]
125938313: F-type H+-transporting ATPase subunit c [K02128]
ATP5PF (125921728): F-type H+-transporting ATPase subunit 6 [K02131]
ATP5F1A (125914644): F-type H+-transporting ATPase subunit alpha [K02132]
ATP5F1B (125920252): ATP synthase subunit beta, mitochondrial [K02133; EC 7.1.2.2]
125918081: F-type H+-transporting ATPase subunit delta [K02134]
125918087: F-type H+-transporting ATPase subunit delta [K02134]
ATP5F1E (125936448): F-type H+-transporting ATPase subunit epsilon [K02135]
ATP5F1C (125919966): F-type H+-transporting ATPase subunit gamma [K02136]
ATP5PO (125920764): F-type H+-transporting ATPase subunit O [K02137]
ATP5PD (125926384): F-type H+-transporting ATPase subunit d [K02138]
BAX (125915138): apoptosis regulator BAX [K02159]
CALML4 (125908913): calmodulin-like protein 4 isoform X1 [K02183]
CALM1 (125909257): calmodulin-1 [K02183]
CALML6 (125913213): calmodulin-like protein 6 [K02183]
CALM3 (125915330): calmodulin-3 isoform X1 [K02183]
125918569: calmodulin-like [K02183]
125918572: calmodulin-like protein 3 [K02183]
125923752: calmodulin-like [K02183]
125931555: calmodulin-alpha-like [K02183]
CALM2 (125936234): calmodulin-2 isoform X1 [K02183]
CASP3 (125923904): caspase-3 isoform X1 [K02187; EC 3.4.22.56]
COX1 (6262413): cytochrome c oxidase subunit I [K02256; EC 7.1.1.9]
COX2 (6262410): cytochrome c oxidase subunit II [K02261]
COX3 (6262414): cytochrome c oxidase subunit III [K02262]
125916388: cytochrome c oxidase subunit 4 [K02263]
125936705: cytochrome c oxidase subunit 4 [K02263]
125910170: cytochrome c oxidase subunit 5a [K02264]
125936947: cytochrome c oxidase subunit 5b [K02265]
125914098: cytochrome c oxidase subunit 6a [K02266]
125928132: cytochrome c oxidase subunit 6a [K02266]
125935297: cytochrome c oxidase subunit 6a [K02266]
125915574: cytochrome c oxidase subunit 6b [K02267]
125915916: cytochrome c oxidase subunit 6b [K02267]
125927223: cytochrome c oxidase subunit 6b [K02267]
125924801: cytochrome c oxidase subunit 6c [K02268]
125915667: cytochrome c oxidase subunit 7a [K02270]
COX7A2L (125937501): cytochrome c oxidase subunit 7a [K02270]
125937934: cytochrome c oxidase subunit 7a [K02270]
125922726: cytochrome c oxidase subunit 7b [K02271]
125931786: cytochrome c oxidase subunit 7b [K02271]
125915651: cytochrome c oxidase subunit 7c [K02272]
125935814: cytochrome c oxidase subunit 7c [K02272]
125931789: cytochrome c oxidase subunit 8 [K02273]
DAXX (125938363): death-associated protein 6 [K02308]
PSMA1 (125935672): proteasome subunit alpha type-1 [K02725; EC 3.4.25.1]
PSMA2 (125929800): proteasome subunit alpha type-2 [K02726; EC 3.4.25.1]
PSMA3 (125909463): proteasome subunit alpha type-3 [K02727; EC 3.4.25.1]
PSMA4 (125910860): proteasome subunit alpha type-4 [K02728; EC 3.4.25.1]
PSMA5 (125912298): proteasome subunit alpha type-5 [K02729; EC 3.4.25.1]
PSMA6 (125909568): proteasome subunit alpha type-6 isoform X1 [K02730; EC 3.4.25.1]
125935683: proteasome subunit alpha type-6-like [K02730; EC 3.4.25.1]
PSMA8 (125914759): proteasome subunit alpha-type 8 [K02731; EC 3.4.25.1]
PSMA7 (125936433): proteasome subunit alpha type-7 [K02731; EC 3.4.25.1]
PSMB1 (125939078): proteasome subunit beta type-1 [K02732; EC 3.4.25.1]
PSMB2 (125913561): proteasome subunit beta type-2 isoform X1 [K02734; EC 3.4.25.1]
PSMB3 (125927310): proteasome subunit beta type-3 [K02735; EC 3.4.25.1]
PSMB4 (125912096): proteasome subunit beta type-4 [K02736; EC 3.4.25.1]
PSMB5 (125909700): proteasome subunit beta type-5 [K02737; EC 3.4.25.1]
PSMB6 (125927092): proteasome subunit beta type-6 [K02738; EC 3.4.25.1]
PSMB7 (125927381): proteasome subunit beta type-7 [K02739; EC 3.4.25.1]
125911014: LOW QUALITY PROTEIN: ubiquitin-60S ribosomal protein L40-like [K02927]
UBA52 (125929258): ubiquitin-60S ribosomal protein L40 [K02927]
125922994: ubiquitin-40S ribosomal protein S27a [K02977]
RPS27A (125937003): ubiquitin-40S ribosomal protein S27a [K02977]
PSMD2 (125921121): 26S proteasome regulatory subunit N1 [K03028]
PSMD4 (125912102): 26S proteasome regulatory subunit N10 [K03029]
PSMD14 (125911593): 26S proteasome non-ATPase regulatory subunit 14 isoform X1 [K03030]
PSMD8 (125915784): 26S proteasome regulatory subunit N12 [K03031]
PSMD1 (125911095): 26S proteasome regulatory subunit N2 [K03032]
125931749: 26S proteasome regulatory subunit N2 [K03032]
PSMD3 (125926490): 26S proteasome regulatory subunit N3 [K03033]
PSMD12 (125926687): 26S proteasome regulatory subunit N5 [K03035]
PSMD11 (125927487): 26S proteasome regulatory subunit N6 [K03036]
PSMD6 (125929542): 26S proteasome regulatory subunit N7 [K03037]
PSMD7 (125916298): 26S proteasome regulatory subunit N8 [K03038]
PSMD13 (125937741): 26S proteasome regulatory subunit N9 [K03039]
PSMC2 (125929844): 26S proteasome regulatory subunit T1 [K03061]
PSMC1 (125909259): 26S proteasome regulatory subunit T2 [K03062]
PSMC4 (125915899): 26S proteasome regulatory subunit T3 [K03063]
PSMC6 (125908768): 26S proteasome regulatory subunit T4 [K03064]
PSMC3 (125934056): 26S proteasome regulatory subunit T5 [K03065]
PSMC5 (125926676): 26S proteasome regulatory subunit T6 [K03066]
UBA1 (125931636): ubiquitin-like modifier-activating enzyme 1 [K03178; EC 6.2.1.45]
EIF2S1 (125909430): eukaryotic translation initiation factor 2 subunit 1 [K03237]
125913623: thioredoxin-like [K03671]
TXN2 (125919548): thioredoxin, mitochondrial [K03671]
ND1 (6262408): NADH dehydrogenase subunit 1 [K03878; EC 7.1.1.2]
ND2 (6262405): NADH dehydrogenase subunit 2 [K03879; EC 7.1.1.2]
ND3 (6262404): NADH dehydrogenase subunit 3 [K03880; EC 7.1.1.2]
ND4 (6262403): NADH dehydrogenase subunit 4 [K03881; EC 7.1.1.2]
ND4L (6262406): NADH dehydrogenase subunit 4L [K03882; EC 7.1.1.2]
ND5 (6262411): NADH dehydrogenase subunit 5 [K03883; EC 7.1.1.2]
125921742: LOW QUALITY PROTEIN: NADH-ubiquinone oxidoreductase chain 6-like [K03884; EC 7.1.1.2]
ND6 (6262412): NADH dehydrogenase subunit 6 [K03884; EC 7.1.1.2]
NDUFS1 (125911273): NADH-ubiquinone oxidoreductase 75 kDa subunit, mitochondrial isoform X1 [K03934; EC 7.1.1.2]
NDUFS2 (125925575): NADH dehydrogenase [ubiquinone] iron-sulfur protein 2, mitochondrial [K03935; EC 7.1.1.2]
NDUFS3 (125912613): NADH dehydrogenase [ubiquinone] iron-sulfur protein 3, mitochondrial isoform X1 [K03936; EC 7.1.1.2]
NDUFS4 (125934593): NADH dehydrogenase (ubiquinone) Fe-S protein 4 [K03937]
NDUFS5 (125912737): NADH dehydrogenase (ubiquinone) Fe-S protein 5 [K03938]
NDUFS6 (125934737): NADH dehydrogenase (ubiquinone) Fe-S protein 6 [K03939]
NDUFS7 (125928801): NADH dehydrogenase [ubiquinone] iron-sulfur protein 7, mitochondrial isoform X1 [K03940; EC 7.1.1.2]
NDUFS8 (125930376): NADH dehydrogenase [ubiquinone] iron-sulfur protein 8, mitochondrial isoform X1 [K03941; EC 7.1.1.2]
125937793: LOW QUALITY PROTEIN: NADH-quinone oxidoreductase subunit I-like [K03941; EC 7.1.1.2]
NDUFV1 (125930443): NADH dehydrogenase [ubiquinone] flavoprotein 1, mitochondrial [K03942; EC 7.1.1.2]
NDUFV2 (125914817): NADH dehydrogenase [ubiquinone] flavoprotein 2, mitochondrial [K03943; EC 7.1.1.2]
NDUFV3 (125920691): NADH dehydrogenase (ubiquinone) flavoprotein 3 [K03944]
NDUFA1 (125932271): NADH dehydrogenase (ubiquinone) 1 alpha subcomplex subunit 1 [K03945]
NDUFA2 (125935595): NADH dehydrogenase (ubiquinone) 1 alpha subcomplex subunit 2 [K03946]
125909361: NADH dehydrogenase (ubiquinone) 1 alpha subcomplex subunit 3 [K03947]
NDUFA3 (125915573): NADH dehydrogenase (ubiquinone) 1 alpha subcomplex subunit 3 [K03947]
125909832: NADH dehydrogenase (ubiquinone) 1 alpha subcomplex subunit 4 [K03948]
COXFA4L2 (125919235): NADH dehydrogenase (ubiquinone) 1 alpha subcomplex subunit 4 [K03948]
COXFA4 (125929945): NADH dehydrogenase (ubiquinone) 1 alpha subcomplex subunit 4 [K03948]
NDUFA5 (125930105): NADH dehydrogenase (ubiquinone) 1 alpha subcomplex subunit 5 [K03949]
125935199: NADH dehydrogenase (ubiquinone) 1 alpha subcomplex subunit 5 [K03949]
NDUFA6 (125920384): NADH dehydrogenase (ubiquinone) 1 alpha subcomplex subunit 6 [K03950]
NDUFA7 (125928955): NADH dehydrogenase (ubiquinone) 1 alpha subcomplex subunit 7 [K03951]
NDUFA8 (125920952): NADH dehydrogenase (ubiquinone) 1 alpha subcomplex subunit 8 [K03952]
NDUFA9 (125918751): NADH dehydrogenase (ubiquinone) 1 alpha subcomplex subunit 9 [K03953]
NDUFA10 (125911004): NADH dehydrogenase (ubiquinone) 1 alpha subcomplex subunit 10 [K03954]
NDUFAB1 (125927964): NADH dehydrogenase (ubiquinone) 1 alpha/beta subcomplex 1, acyl-carrier protein [K03955]
NDUFA11 (125928903): NADH dehydrogenase (ubiquinone) 1 alpha subcomplex subunit 11 [K03956]
NDUFB1 (125909241): NADH dehydrogenase (ubiquinone) 1 beta subcomplex subunit 1 [K03957]
125917067: NADH dehydrogenase (ubiquinone) 1 beta subcomplex subunit 1 [K03957]
125917871: NADH dehydrogenase (ubiquinone) 1 beta subcomplex subunit 1 [K03957]
NDUFB2 (125930928): NADH dehydrogenase (ubiquinone) 1 beta subcomplex subunit 2 [K03958]
NDUFB3 (125911778): NADH dehydrogenase (ubiquinone) 1 beta subcomplex subunit 3 [K03959]
NDUFB4 (125921781): NADH dehydrogenase (ubiquinone) 1 beta subcomplex subunit 4 [K03960]
125923979: NADH dehydrogenase (ubiquinone) 1 beta subcomplex subunit 4 [K03960]
NDUFB5 (125921863): NADH dehydrogenase (ubiquinone) 1 beta subcomplex subunit 5 [K03961]
NDUFB6 (125918669): NADH dehydrogenase (ubiquinone) 1 beta subcomplex subunit 6 [K03962]
NDUFB7 (125929104): NADH dehydrogenase (ubiquinone) 1 beta subcomplex subunit 7 [K03963]
NDUFB8 (125933435): NADH dehydrogenase (ubiquinone) 1 beta subcomplex subunit 8 [K03964]
NDUFB9 (125924744): NADH dehydrogenase (ubiquinone) 1 beta subcomplex subunit 9 [K03965]
NDUFB10 (125927170): NADH dehydrogenase (ubiquinone) 1 beta subcomplex subunit 10 [K03966]
NDUFC1 (125923709): NADH dehydrogenase (ubiquinone) 1 subunit C1 [K03967]
125932349: NADH dehydrogenase (ubiquinone) 1 subunit C1 [K03967]
NDUFC2 (125914554): NADH dehydrogenase (ubiquinone) 1 subunit C2 [K03968]
125930990: NADH dehydrogenase (ubiquinone) 1 subunit C2 [K03968]
DRD1 (125934396): dopamine receptor D1 [K04144]
DRD2 (125909681): dopamine receptor D2 [K04145]
GPR37 (125930113): prosaposin receptor GPR37 [K04243]
ADORA2A (125914016): adenosine receptor A2a [K04266]
PRKACB (125912461): cAMP-dependent protein kinase catalytic subunit beta isoform X1 [K04345; EC 2.7.11.11]
PRKACA (125929088): cAMP-dependent protein kinase catalytic subunit alpha isoform X1 [K04345; EC 2.7.11.11]
ATF4 (125919632): cyclic AMP-dependent transcription factor ATF-4 [K04374]
MAPT (125927337): microtubule-associated protein tau isoform X1 [K04380]
CASP9 (125913078): caspase-9 [K04399; EC 3.4.22.62]
MAP3K5 (125938936): mitogen-activated protein kinase kinase kinase 5 isoform X1 [K04426; EC 2.7.11.25]
125916877: mitogen-activated protein kinase 10-like [K04440; EC 2.7.11.24]
125917114: mitogen-activated protein kinase 10 [K04440; EC 2.7.11.24]
MAPK8 (125933328): mitogen-activated protein kinase 8 isoform X1 [K04440; EC 2.7.11.24]
MAPK9 (125935352): mitogen-activated protein kinase 9 isoform X1 [K04440; EC 2.7.11.24]
TP53 (125927023): LOW QUALITY PROTEIN: cellular tumor antigen p53 [K04451]
DDIT3 (125919248): DNA damage-inducible transcript 3 protein [K04452]
CAMK2D (125923042): calcium/calmodulin-dependent protein kinase type II subunit delta isoform X1 [K04515; EC 2.7.11.17]
CAMK2B (125929736): calcium/calmodulin-dependent protein kinase type II subunit beta isoform X1 [K04515; EC 2.7.11.17]
CAMK2G (125933297): calcium/calmodulin-dependent protein kinase type II subunit gamma isoform X1 [K04515; EC 2.7.11.17]
CAMK2A (125934558): calcium/calmodulin-dependent protein kinase type II subunit alpha isoform X1 [K04515; EC 2.7.11.17]
SNCA (125923680): alpha-synuclein isoform X1 [K04528]
UBE2L6 (125933524): ubiquitin/ISG15-conjugating enzyme E2 L6 [K04553; EC 2.3.2.23]
UBE2J2 (125913241): ubiquitin-conjugating enzyme E2 J2 [K04554; EC 2.3.2.23]
125918123: uncharacterized protein LOC125918123 [K04555; EC 2.3.2.23]
UBE2G2 (125920675): ubiquitin-conjugating enzyme E2 G2 isoform X1 [K04555; EC 2.3.2.23]
PRKN (125938088): E3 ubiquitin-protein ligase parkin [K04556; EC 2.3.2.31]
SEPTIN5 (125914906): septin-5 isoform X1 [K04557]
SNCAIP (125935420): synphilin-1 isoform X1 [K04558]
SOD1 (125920777): superoxide dismutase [Cu-Zn] [K04565; EC 1.15.1.1]
BCL2L1 (125936704): bcl-2-like protein 1 isoform X1 [K04570]
GNAI3 (125912291): guanine nucleotide-binding protein G(i) subunit alpha-3 [K04630]
GNAI2 (125929389): guanine nucleotide-binding protein G(i) subunit alpha-2 [K04630]
GNAI1 (125929845): guanine nucleotide-binding protein G(i) subunit alpha-1 [K04630]
125917302: neuroendocrine secretory protein 55 [K04632]
125918189: neuroendocrine secretory protein 55 [K04632]
GNAS (125936451): guanine nucleotide-binding protein G(s) subunit alpha isoforms XLas isoform X1 [K04632]
GNAL (125914842): guanine nucleotide-binding protein G(olf) subunit alpha [K04633]
ITPR1 (125929585): inositol 1,4,5-trisphosphate receptor type 1 isoform X1 [K04958]
ITPR2 (125920161): inositol 1,4,5-triphosphate receptor type 2 [K04959]
ITPR3 (125938355): inositol 1,4,5-trisphosphate receptor type 3 [K04960]
RYR3 (125908838): ryanodine receptor 3 [K04963]
SLC6A3 (125934743): solute carrier family 6 (neurotransmitter transporter, dopamine) member 3 [K05036]
NFE2L2 (125911807): nuclear factor erythroid 2-related factor 2 isoform X1 [K05638]
PARK7 (125913152): Parkinson disease protein 7 [K05687; EC 3.5.1.124]
PINK1 (125913014): serine/threonine-protein kinase PINK1, mitochondrial [K05688; EC 2.7.11.1]
125933210: voltage-dependent anion channel protein 1 [K05862]
VDAC1 (125935487): voltage-dependent anion channel protein 1 [K05862]
SLC25A31 (125923105): solute carrier family 25 (mitochondrial adenine nucleotide translocator), member 4/5/6/31 [K05863]
SLC25A4 (125923902): solute carrier family 25 (mitochondrial adenine nucleotide translocator), member 4/5/6/31 [K05863]
125928445: solute carrier family 25 (mitochondrial adenine nucleotide translocator), member 4/5/6/31 [K05863]
SLC25A5 (125931938): solute carrier family 25 (mitochondrial adenine nucleotide translocator), member 4/5/6/31 [K05863]
SLC25A6 (125932327): solute carrier family 25 (mitochondrial adenine nucleotide translocator), member 4/5/6/31 [K05863]
MFN2 (125913101): mitofusin-2 isoform X1 [K06030; EC 3.6.5.-]
ADRM1 (125936430): 26S proteasome regulatory subunit N13 [K06691]
PSMD9 (125914211): 26S proteasome regulatory subunit N4 [K06693]
125911152: tubulin alpha-4A chain isoform X1 [K07374]
125916747: tubulin alpha-8 chain [K07374]
125916748: tubulin alpha-8 chain [K07374]
125916847: tubulin alpha-3 chain [K07374]
TUBAL3 (125918573): tubulin alpha chain-like 3 [K07374]
TUBA8 (125918691): tubulin alpha-8 chain [K07374]
TUBA1B (125919019): tubulin alpha-1B chain [K07374]
125919020: tubulin alpha-1A chain [K07374]
125919021: tubulin alpha-1C chain [K07374]
TUBB6 (125914846): tubulin beta-6 chain isoform X1 [K07375]
125916268: tubulin beta-3 chain [K07375]
TUBB4B (125923767): tubulin beta-4B chain [K07375]
TUBB4A (125928929): tubulin beta-4A chain [K07375]
TUBB1 (125936447): tubulin beta-1 chain isoform X1 [K07375]
TUBB (125938490): tubulin beta chain [K07375]
TUBB2A (125939600): tubulin beta-2A chain isoform X1 [K07375]
ADCY5 (125921018): adenylate cyclase type 5 [K08045; EC 4.6.1.1]
SLC18A1 (125923846): MFS transporter, DHA1 family, solute carrier family 18 (vesicular amine transporter), member A1/2 [K08155]
SLC18A2 (125933454): MFS transporter, DHA1 family, solute carrier family 18 (vesicular amine transporter), member A1/2 [K08155]
HTRA2 (125937141): LOW QUALITY PROTEIN: serine protease HTRA2, mitochondrial [K08669; EC 3.4.21.108]
125920151: cytochrome c [K08738]
125920269: cytochrome c [K08738]
125921158: cytochrome c [K08738]
125929995: cytochrome c [K08738]
125933126: cytochrome c [K08738]
125911290: LOW QUALITY PROTEIN: ubiquitin-like [K08770]
LRRK2 (125918962): leucine-rich repeat serine/threonine-protein kinase 2 isoform X1 [K08844; EC 2.7.11.1]
ERN1 (125927357): serine/threonine-protein kinase/endoribonuclease IRE1 isoform X1 [K08852; EC 2.7.11.1, 3.1.26.-]
EIF2AK3 (125937418): eukaryotic translation initiation factor 2-alpha kinase 3 [K08860; EC 2.7.11.1]
XBP1 (125914494): LOW QUALITY PROTEIN: X-box-binding protein 1 [K09027]
ATF6 (125925955): cyclic AMP-dependent transcription factor ATF-6 alpha isoform X1 [K09054]
TRAP1 (125927245): heat shock protein 75 kDa, mitochondrial isoform X1 [K09488]
HSPA5 (125921311): endoplasmic reticulum chaperone BiP [K09490; EC 5.6.1.10]
PPIF (125932743): peptidyl-prolyl cis-trans isomerase F, mitochondrial isoform X1 [K09565; EC 5.2.1.8]
KIF5C (125911885): kinesin heavy chain [K10396; EC 5.6.1.3]
KIF5B (125918677): kinesin-1 heavy chain [K10396; EC 5.6.1.3]
KIF5A (125919250): kinesin heavy chain [K10396; EC 5.6.1.3]
KLC1 (125909119): kinesin light chain 1 isoform X1 [K10407]
KLC3 (125915363): kinesin light chain 3 isoform X1 [K10407]
125917431: kinesin light chain 4-like [K10407]
125918378: kinesin light chain 4 [K10407]
KLC2 (125930781): kinesin light chain 2 isoform X1 [K10407]
KEAP1 (125930546): kelch-like ECH-associated protein 1 [K10456]
125932589: LOW QUALITY PROTEIN: ubiquitin-conjugating enzyme E2 G1-like [K10575; EC 2.3.2.23]
UBE2J1 (125937952): ubiquitin-conjugating enzyme E2 J1 isoform X1 [K10578; EC 2.3.2.23]
UBA7 (125929361): ubiquitin-like modifier-activating enzyme 7 [K10698; EC 6.2.1.45]
125939091: 26S proteasome complex subunit SEM1-like [K10881]
NDUFB11 (125931635): NADH dehydrogenase (ubiquinone) 1 beta subcomplex subunit 11 [K11351]
NDUFA12 (125920326): NADH dehydrogenase (ubiquinone) 1 alpha subcomplex subunit 12 [K11352]
125933363: NADH dehydrogenase (ubiquinone) 1 alpha subcomplex subunit 12 [K11352]
NDUFA13 (125930638): NADH dehydrogenase (ubiquinone) 1 alpha subcomplex subunit 13 [K11353]
SLC39A2 (125909732): zinc transporter ZIP2 [K14709]
SLC39A4 (125924913): solute carrier family 39 (zinc transporter), member 4 [K14710]
SLC39A5 (125920251): solute carrier family 39 (zinc transporter), member 5 [K14711]
SLC39A6 (125914267): solute carrier family 39 (zinc transporter), member 6 [K14712]
SLC39A7 (125938376): solute carrier family 39 (zinc transporter), member 7 [K14713]
SLC39A8 (125923692): solute carrier family 39 (zinc transporter), member 8 [K14714]
SLC39A9 (125909402): solute carrier family 39 (zinc transporter), member 9 [K14715]
SLC39A10 (125911341): solute carrier family 39 (zinc transporter), member 10 [K14716]
SLC39A11 (125927387): solute carrier family 39 (zinc transporter), member 11 [K14717]
SLC39A13 (125933963): solute carrier family 39 (zinc transporter), member 13 [K14719]
SLC39A14 (125923334): solute carrier family 39 (zinc transporter), member 14 [K14720]
VDAC2 (125932735): voltage-dependent anion channel protein 2 [K15040]
VDAC3 (125923311): voltage-dependent anion channel protein 3 [K15041]
125938035: voltage-dependent anion channel protein 3 [K15041]
MCU (125933286): calcium uniporter protein, mitochondrial [K20858]
DUSP1 (125934994): dual specificity protein phosphatase 1 [K21278; EC 3.1.3.16, 3.1.3.48]
MFN1 (125921854): mitofusin-1 [K21356; EC 3.6.5.-]
SLC11A2 (125919047): natural resistance-associated macrophage protein 2 [K21398]
